Organism: Pseudoroseomonas cervicalis ATCC 49957. Proteins placed by automatic annotation (unreviewed entries).

Member: dTDP-4-dehydrorhamnose 3,5-epimerase (EC 5.1.3.13). Genes: rfbC (HMPREF0731_0032, D5RG23)
  dTDP-4-dehydro-6-deoxy-alpha-D-glucose = dTDP-4-dehydro-beta-L-rhamnose [RHEA:16969]
Member: dTDP-4-dehydrorhamnose reductase (EC 1.1.1.133). Genes: rfbD (HMPREF0731_0030, D5RG21)
  dTDP-beta-L-rhamnose + NADP(+) = dTDP-4-dehydro-beta-L-rhamnose + NADPH + H(+) [RHEA:21796]

Pathway: dTDP-L-rhamnose biosynthesis (carbohydrate biosynthesis) in Pseudoroseomonas cervicalis ATCC 49957.
